DNA replication - Halorussus vallis
KEGG pathway haxy03030
Organism: Halorussus vallis (Prokaryotes > Archaea > Methanobacteriota > Halorussus)
The steps and any description are KEGG's general ones. This genome's genes are matched to them by orthology.
Class: Genetic Information Processing > Replication and repair

Genes:
dnaG (NGM07_07500): DNA primase DnaG [K02316; EC 2.7.7.101]
NGM07_04910: ribonuclease HI family protein [K03469; EC 3.1.26.4]
NGM07_18520: ribonuclease HI family protein [K03469; EC 3.1.26.4]
rnhB (NGM07_08470): ribonuclease HII [K03470; EC 3.1.26.4]
ligA (NGM07_13290): NAD-dependent DNA ligase LigA [K01972; EC 6.5.1.2]
NGM07_02000: type B DNA-directed DNA polymerase [K02319; EC 2.7.7.7]
NGM07_18710: DNA-directed DNA polymerase [K02319; EC 2.7.7.7]
NGM07_23800: type B DNA-directed DNA polymerase [K02319; EC 2.7.7.7]
NGM07_24380: type B DNA-directed DNA polymerase [K02319; EC 2.7.7.7]
NGM07_24680: type B DNA-directed DNA polymerase [K02319; EC 2.7.7.7]
NGM07_11995: DNA-directed DNA polymerase II small subunit [K02323; EC 2.7.7.7]
NGM07_11810: DNA polymerase II large subunit [K02322; EC 2.7.7.7]
NGM07_13025: helix-turn-helix domain-containing protein [K10726; EC 5.6.2.3]
NGM07_24560: minichromosome maintenance protein MCM [K10726; EC 5.6.2.3]
priS (NGM07_06005): DNA primase small subunit PriS [K02683; EC 2.7.7.102]
NGM07_10095: DNA primase large subunit PriL [K18882]
NGM07_14240: single-stranded DNA binding protein [K07466]
NGM07_10430: DNA polymerase sliding clamp [K04802]
NGM07_15555: DNA polymerase sliding clamp [K04802]
NGM07_10185: AAA family ATPase [K04801]
NGM07_10600: replication factor C small subunit [K04801]
NGM07_06855: replication factor C large subunit [K04800]
NGM07_06150: AAA domain-containing protein [K10742; EC 5.6.2.3, 3.1.-.-]
fen (NGM07_01075): flap endonuclease-1 [K04799; EC 3.1.-.-]
NGM07_18925: ATP-dependent DNA ligase [K10747; EC 6.5.1.1, 6.5.1.6, 6.5.1.7]
